anhydromuropeptides recycling

Organism: Synechococcus elongatus PCC 7942
Source: SynelCyc 26.5
This pathway was predicted computationally in this organism.

Reaction steps:
1. GlcNAc-1,6-anhMurNAc-L-Ala-γ-D-Glu-DAP-D-Ala + H2O => N-acetyl-β-D-glucosamine(anhydrous)-N-acetylmuramate + L-alanyl-γ-D-glutamyl-meso-2,6-diaminopimeloyl-D-alanine (EC 3.5.1.28; RXN0-5225)
   enzyme: N-acetylmuramoyl-L-alanine amidase, family 2, encoded by ampD2 (SYNPCC7942_2337), ampD1 (SYNPCC7942_1585)
   enzyme: N-acetylmuramoyl-L-alanine amidase, encoded by amiA1 (SYNPCC7942_0714), amiA2 (SYNPCC7942_2134), amiA3 (SYNPCC7942_2360)
2. N-acetyl-β-D-glucosamine(anhydrous)-N-acetylmuramate + H2O => N-acetyl-β-D-glucosamine + 1,6-anhydro-N-acetyl-β-muramate (EC 3.2.1.52; RXN0-5226)
   enzyme: glcNAc-1,6-anhMurNAcaminidase, encoded by SYNPCC7942_0354; evidence: computational, PMID 15189570
3. 1,6-anhydro-N-acetyl-β-muramate + ATP + H2O => H+ + N-acetyl-β-muramate 6-phosphate + ADP (EC 2.7.1.170; RXN0-4621)
   enzyme: anhydro-N-acetylmuramic acid kinase, encoded by SYNPCC7942_1093; evidence: computational, PMID 15189570
4. N-acetyl-β-muramate 6-phosphate + H2O => N-acetyl-D-glucosamine 6-phosphate + (R)-lactate (EC 4.2.1.126; RXN0-4641)
   enzyme: N-acetylmuramic acid 6-phosphate etherase, encoded by murQ (SYNPCC7942_2577)
5. N-acetyl-D-glucosamine 6-phosphate + H2O => D-glucosamine 6-phosphate + acetate (EC 3.5.1.25; NAG6PDEACET-RXN)
   enzyme: N-acetylglucosamine-6-phosphate deacetylase, encoded by nagA (SYNPCC7942_0440)
6. D-glucosamine 6-phosphate <=> D-glucosamine 1-phosphate (EC 5.4.2.10; 5.4.2.10-RXN)
   enzyme: phosphoglucosamine mutase, encoded by glmM (SYNPCC7942_2132)
7. D-glucosamine 1-phosphate + acetyl-CoA => H+ + N-acetyl-α-D-glucosamine 1-phosphate + coenzyme A (EC 2.3.1.157; 2.3.1.157-RXN)
   enzyme: glucosamine-1-phosphate acetyltransferase, encoded by glmU (SYNPCC7942_0288); located in cytosol; evidence: computational, PMID 15189570
8. H+ + N-acetyl-α-D-glucosamine 1-phosphate + UTP => UDP-N-acetyl-α-D-glucosamine + diphosphate (EC 2.7.7.23; NAG1P-URIDYLTRANS-RXN)
   enzyme: UDP-N-acetylglucosamine pyrophosphorylase, encoded by glmU (SYNPCC7942_0288); located in cytosol
9. L-alanyl-γ-D-glutamyl-meso-2,6-diaminopimeloyl-D-alanine + H2O => L-alanyl-γ-D-glutamyl-meso-diaminopimelate + D-alanine (EC 3.4.17.13; RXN0-5227)
   enzyme: L,D-carboxypeptidase, encoded by SYNPCC7942_1963; evidence: computational, PMID 15189570
   follows step 1
10. UDP-N-acetyl-α-D-muramate + L-alanyl-γ-D-glutamyl-meso-diaminopimelate + ATP => H+ + UDP-N-acetyl-α-D-muramoyl-L-alanyl-γ-D-glutamyl-meso-2,6-diaminopimelate + ADP + phosphate (EC 6.3.2.45; RXN0-2361)
   enzyme: UDP-N-acetylmuramate:L-alanyl-γ-D-glutamyl-meso-diaminopimelate ligase, encoded by SYNPCC7942_1741; located in cytosol; evidence: computational, PMID 15189570

Genes (13): ampD2, amiA1, amiA2, amiA3, ampD1, SYNPCC7942_0354, SYNPCC7942_1093, murQ, nagA, glmM, glmU, SYNPCC7942_1963, SYNPCC7942_1741

Identifier: PWY0-1261
Synonyms: 1,6-anhydro-N-acetylmuramic acid recycling; cell wall recycling
Pathway class: Anhydromuropeptide Recycling
Linked pathways: N-acetyl-D-glucosamine 6-phosphate -> N-acetylglucosamine degradation I
Evidence: computational
